Urate degradation in Poecile atricapillus

Class: Purine metabolism. Proteins placed by automatic annotation (unreviewed entries).

Sub-pathway: (S)-allantoin from urate
Step 1 of 3: factor independent urate hydroxylase (EC 1.7.3.3). Genes: Uox (POEATR_R09443, A0A7K7QCT7)
  urate + O2 + H2O = 5-hydroxyisourate + H2O2 [RHEA:21368]
